Organism: Marchantia polymorpha
Source: MapMan bin assignment (MapMan store resource 538)

Genes assigned to this bin (1):
- mapoly0022s0095

MapMan bin: Multi-process regulation > UPR (Unfolded Protein Response) signalling > IRE1-bZIP60 pathway > transcription factor (bZIP60)
Identifier: 27.11.1.2
Parent bin: Multi-process regulation > UPR (Unfolded Protein Response) signalling > IRE1-bZIP60 pathway
